L-proline degradation into L-glutamate in Paracoccus denitrificans PD1222

Class: Amino-acid degradation. Proteins placed by automatic annotation (unreviewed entries).

Sub-pathway: L-glutamate from L-proline
Step 2 of 2: L-glutamate gamma-semialdehyde dehydrogenase (EC 1.2.1.88); proline dehydrogenase (EC 1.5.5.2). Genes: Pden_0943 (A1B0L0)
  L-glutamate 5-semialdehyde + NAD(+) + H2O = L-glutamate + NADH + 2 H(+) [RHEA:30235]
  L-proline + a quinone = (S)-1-pyrroline-5-carboxylate + a quinol + H(+) [RHEA:23784]
